# RNA biosynthesis > RNA polymerase II-dependent transcription > transcription initiation > TFIIa basal transcription factor heterodimer > large subunit

Organism: Secale cereale
Source: MapMan bin assignment (PLAZA 5.0)

Genes assigned to this bin (6):
- GWHGASIY001680
- GWHGASIY007855
- GWHGASIY007856
- GWHGASIY028901
- GWHGASIY028902
- GWHGASIY042527

Identifier: 15.3.3.1.1
Parent bin: RNA biosynthesis > RNA polymerase II-dependent transcription > transcription initiation > TFIIa basal transcription factor heterodimer
